Pathway: African trypanosomiasis - Eptesicus fuscus (big brown bat)
KEGG pathway efus05143
Organism: Eptesicus fuscus (big brown bat) (Eukaryotes > Animals > Mammals > Chiroptera)
Genes are placed on KEGG's reference pathway by orthology. The organism may not use every step.
Class: Human Diseases > Infectious disease: parasitic

Trypanosoma brucei, the parasite responsible for African trypanosomiasis (sleeping sickness), are spread by the tsetse fly in sub-Saharan Africa. The parasites are able to pass through the blood-brain barrier and cause neurological damage by inducing cytokines like TNF alpha, IFN gamma, and IL1. These cytokines and other metabolites such as nitric oxide and somnogenic prostaglandin D2 disturb circadian rhythms in patients with African trypanosomiasis.

Interactions and regulation (reference wiring, genes placed by orthology):
- TNF induces expression of VCAM1, SELE and ICAM1.
- FASLG activates FAS by binding.
- TLR9 activates MYD88.
- THOP1 inhibits 103295193 [KNG] group (103295193 [KNG], 103295196 [KNG], 103300685 [KNG], 114226691 [KNG]).
- IFNG induces expression of ICAM1 and IDO1/IDO2.
- F2RL1 activates 129147180 [GNAQ].
- 129147180 [GNAQ] indirectly activates PLCB1 group (PLCB1, PLCB4, PLCB2, PLCB3).
- PLCB1 group indirectly activates PRKCA/PRKCB/PRKCG via Calcium cation.

Genes:
- IDO1 (103288165): indoleamine 2,3-dioxygenase 1 [K00463; EC 1.13.11.52]
- IDO2 (103288287): indoleamine 2,3-dioxygenase 2 [K00463; EC 1.13.11.52]
- THOP1 (103294259): thimet oligopeptidase [K01392; EC 3.4.24.15]
- PRKCA (103293119): protein kinase C alpha type isoform X1 [K02677; EC 2.7.11.13]
- TNF (103300478): tumor necrosis factor isoform X1 [K03156]
- 103295193: LOW QUALITY PROTEIN: kininogen-2-like [K03898]
- 103295196: LOW QUALITY PROTEIN: kininogen-1-like [K03898]
- 103300685: kininogen-1-like isoform X1 [K03898]
- 114226691: LOW QUALITY PROTEIN: kininogen-2-like [K03898]
- F2RL1 (103305206): proteinase-activated receptor 2 [K04234]
- FASLG (103289966): tumor necrosis factor ligand superfamily member 6 [K04389]
- FAS (103296397): tumor necrosis factor receptor superfamily member 6 [K04390]
- IL1B (103303246): interleukin-1 beta [K04519]
- 129147180: guanine nucleotide-binding protein G(q) subunit alpha [K04634]
- IFNG (103292513): interferon gamma [K04687]
- MYD88 (103298161): myeloid differentiation primary response protein MyD88 isoform X1 [K04729]
- IL6 (103292051): interleukin-6 [K05405]
- IL12A (103286786): interleukin-12 subunit alpha [K05406]
- IL12B (103291598): interleukin-12 subunit beta [K05425]
- IL10 (103297476): interleukin-10 [K05443]
- IL18 (103293786): interleukin-18 isoform X1 [K05482]
- PLCB1 (103285666): 1-phosphatidylinositol 4,5-bisphosphate phosphodiesterase beta-1 [K05858; EC 3.1.4.11]
- PLCB4 (103285667): 1-phosphatidylinositol 4,5-bisphosphate phosphodiesterase beta-4 [K05858; EC 3.1.4.11]
- PLCB2 (103287505): LOW QUALITY PROTEIN: 1-phosphatidylinositol 4,5-bisphosphate phosphodiesterase beta-2 [K05858; EC 3.1.4.11]
- PLCB3 (103302044): 1-phosphatidylinositol 4,5-bisphosphate phosphodiesterase beta-3 [K05858; EC 3.1.4.11]
- LAMA4 (103302909): laminin subunit alpha-4 [K06241]
- ICAM1 (103301176): intercellular adhesion molecule 1 [K06490]
- SELE (103296576): E-selectin isoform X1 [K06494]
- VCAM1 (103291127): vascular cell adhesion protein 1 isoform X2 [K06527]
- 129148251: uncharacterized protein LOC129148251 [K06856]
- APOA1 (103293828): apolipoprotein A-I [K08757]
- TLR9 (129147057): toll-like receptor 9 [K10161]
- NPPA (103295419): natriuretic peptides A [K12334]
- 103300780: hemoglobin subunit alpha [K13822]
- 103303461: hemoglobin subunit beta-2 [K13823]
- 103303462: hemoglobin subunit beta-2 [K13823]
- PRKCB (103296210): protein kinase C beta type isoform X1 [K19662; EC 2.7.11.13]
- PRKCG (103303678): protein kinase C gamma type [K19663; EC 2.7.11.13]
